Organism: Sphingobium wenxiniae LL03. Proteins placed by automatic annotation (unreviewed entries).

Sub-pathway: sulfite from sulfate
Step 1 of 3: sulfate adenylyltransferase (EC 2.7.7.4); adenylyl-sulfate kinase (EC 2.7.1.25). Genes: cysC (L485_10610, T0GLB9)
  sulfate + ATP + H(+) = adenosine 5'-phosphosulfate + diphosphate [RHEA:18133]
  adenosine 5'-phosphosulfate + ATP = 3'-phosphoadenylyl sulfate + ADP + H(+) [RHEA:24152]

Pathway: hydrogen sulfide biosynthesis (sulfur metabolism) in Sphingobium wenxiniae LL03.
